DNA damage response > nucleotide excision repair (NER) > transcription-coupled nucleotide excision repair (TC-NER) > DNA repair factor (UVSSA)
Hordeum vulgare, MapMan bin assignment (PLAZA 5.0)

Identifier: 14.6.2.4
Parent bin: DNA damage response > nucleotide excision repair (NER) > transcription-coupled nucleotide excision repair (TC-NER)

Genes assigned to this bin (1):
- Horvu_MOREX_3H01G626200
